Organism: Chlamydia pneumoniae CWL029, genome GCF_000008745.1 (Chlamydiota); 1 of 17 orthologous groups of one pathway present.

- Ycf37, Photosystem I assembly protein Ycf37, contains TPR repeats (COG5714): CPN_RS03070 (WP_010883240.1, 334 aa)
Not found in this genome: PsaA (COG5701), PsaB (COG5702), PsaC (COG5703), PsaD (COG5704), PsaE (COG5705), PsaF (COG5706), PsaI (COG5707), PsaJ (COG5708), PsaK (COG5709), PsaL (COG5710), PsaM (COG5711), Ycf4 (COG5712), Ycf3 (COG5713), Ycf33 (COG5715), LHCA5 (COG5743), PsaX (COG5745)

Pathway or system: Photosystem I.
